A KEGG organism pathway
Organism: Arvicanthis niloticus (African grass rat) (Eukaryotes > Animals > Mammals > Rodents)
Derived from the reference map by orthology, which does not show that the pathway is active here.

[Interactions and regulation (reference wiring, genes placed by orthology)]
L-Noradrenaline activates Adrb1/Adrb2/Adrb3 and Adra1a/Adra1b/Adra1d.
Adrb1/Adrb2/Adrb3 activates 117703732 [GNAS]/117703734 [GNAS].
117703732 [GNAS]/117703734 [GNAS] activates Adcy1 group (Adcy1, Adcy2, Adcy3, Adcy4, Adcy5, Adcy6, Adcy7, Adcy8, Adcy9).
Adcy1 group activates 3',5'-Cyclic AMP.
3',5'-Cyclic AMP activates Prkacb/Prkaca.
Prkacb/Prkaca acts indirectly on Vamp2.
Adra1a/Adra1b/Adra1d activates Gnaq.
Gnaq activates Plcb4 group (Plcb4, Plcb1, Plcb2, Plcb3).
Plcb4 group activates Diacylglycerol and D-myo-Inositol 1,4,5-trisphosphate.
Diacylglycerol activates Prkca/Prkcb/Prkcg.
D-myo-Inositol 1,4,5-trisphosphate activates Itpr1/Itpr2/Itpr3.
Acetylcholine activates Chrm3.
Chrm3 activates Gnaq.
Calcium cation activates Calm1 group (Calm1, Calml4, Calm3, Calml3, Calml5, Calm2, 117715216 [CALM], 117722538 [CALM]).
Calcium cation acts indirectly on Kcnn4, Kcnma1, Best2 and Aqp5/117701472 [AQP5].
Calm1 group activates Nos1.
Nos1 activates Nitric oxide.
Nitric oxide activates Gucy1a2 group (Gucy1a2, Gucy1a1, Gucy1b1, 117705549 [GUCY1B]).
Gucy1a2 group activates 3',5'-Cyclic GMP.
3',5'-Cyclic GMP activates Prkg1/Prkg2.
Prkg1/Prkg2 activates Cd38/Bst1/117701559 [CD38].
Cd38/Bst1/117701559 [CD38] activates Cyclic ADP-ribose.
Cyclic ADP-ribose activates Ryr3.
Aqp5/117701472 [AQP5] changes state to Aqp5/117701472 [AQP5].

[Genes]
117706695: alpha-amylase 1 [K01176; EC 3.2.1.1]
117707013: pancreatic alpha-amylase 2a5 [K01176; EC 3.2.1.1]
117707095: pancreatic alpha-amylase 2a5-like [K01176; EC 3.2.1.1]
117701559: ADP-ribosyl cyclase/cyclic ADP-ribose hydrolase 1 [K01242; EC 3.2.2.6, 2.4.99.20]
Cd38 (117712457): ADP-ribosyl cyclase/cyclic ADP-ribose hydrolase 1 [K01242; EC 3.2.2.6, 2.4.99.20]
Fxyd2 (117699293): sodium/potassium-transporting ATPase subunit gamma isoform X1 [K01538]
Fxyd2 (143439121): sodium/potassium-transporting ATPase subunit gamma isoform X1 [K01538]
Atp1a3 (117707426): sodium/potassium-transporting ATPase subunit alpha-3 isoform X1 [K01539; EC 7.2.2.13]
Atp1a1 (117707671): sodium/potassium-transporting ATPase subunit alpha-1 [K01539; EC 7.2.2.13]
117721387: sodium/potassium-transporting ATPase subunit alpha-2 [K01539; EC 7.2.2.13]
117721554: sodium/potassium-transporting ATPase subunit alpha-4 [K01539; EC 7.2.2.13]
Atp1b3 (117693784): sodium/potassium-transporting ATPase subunit beta-3 [K01540]
Atp1b4 (117694611): protein ATP1B4 isoform X1 [K01540]
Atp1b2 (117710658): sodium/potassium-transporting ATPase subunit beta-2 isoform X1 [K01540]
Atp1b1 (117716086): sodium/potassium-transporting ATPase subunit beta-1 [K01540]
Calm1 (117697522): calmodulin-1 [K02183]
Calml4 (117699053): calmodulin-like protein 4 isoform X1 [K02183]
Calm3 (117700456): calmodulin-3 [K02183]
Calml3 (117713333): calmodulin-like protein 3 [K02183]
Calml5 (117713892): calmodulin-like protein 5 [K02183]
117715216: calmodulin [K02183]
Calm2 (117716931): calmodulin-2 [K02183]
117722538: calmodulin [K02183]
Calm1 (143436876): calmodulin-1 [K02183]
Calml4 (143439388): calmodulin-like protein 4 isoform X1 [K02183]
Calm3 (143440491): calmodulin-3 [K02183]
Prkca (117709948): protein kinase C alpha type isoform X1 [K02677; EC 2.7.11.13]
Chrm3 (117714391): muscarinic acetylcholine receptor M3 [K04131]
Adra1a (117705452): alpha-1A adrenergic receptor isoform X1 [K04135]
Adra1b (117709867): alpha-1B adrenergic receptor [K04136]
Adra1d (117703830): alpha-1D adrenergic receptor [K04137]
Adrb1 (117724294): beta-1 adrenergic receptor [K04141]
Adrb2 (117719510): beta-2 adrenergic receptor [K04142]
Adrb3 (117721874): beta-3 adrenergic receptor isoform X1 [K04143]
Prkacb (117706647): cAMP-dependent protein kinase catalytic subunit beta isoform X1 [K04345; EC 2.7.11.11]
Prkaca (117723055): cAMP-dependent protein kinase catalytic subunit alpha isoform X2 [K04345; EC 2.7.11.11]
117703732: guanine nucleotide-binding protein G(s) subunit alpha [K04632]
117703734: guanine nucleotide-binding protein G(s) subunit alpha [K04632]
Gnaq (117705469): guanine nucleotide-binding protein G(q) subunit alpha [K04634]
Kcnma1 (117705827): potassium large conductance calcium-activated channel subfamily M alpha member 1 [K04936]
Kcnn4 (117719940): potassium intermediate/small conductance calcium-activated channel subfamily N member 4 [K04945]
Itpr1 (117714720): inositol 1,4,5-trisphosphate-gated calcium channel ITPR1 [K04958]
Itpr2 (117714743): inositol 1,4,5-trisphosphate-gated calcium channel ITPR2 [K04959]
Itpr3 (117724336): inositol 1,4,5-trisphosphate-gated calcium channel ITPR3 isoform X1 [K04960]
Ryr3 (117702942): ryanodine receptor 3 [K04963]
Trpv6 (117720617): transient receptor potential cation channel subfamily V member 6 [K04975]
Slc9a1 (117708502): sodium/hydrogen exchanger 1 [K05742]
Atp2b3 (117694485): plasma membrane calcium-transporting ATPase 3 isoform X1 [K05850; EC 7.2.2.10]
Atp2b1 (117696458): plasma membrane calcium-transporting ATPase 1 isoform X1 [K05850; EC 7.2.2.10]
Atp2b2 (117714778): plasma membrane calcium-transporting ATPase 2 isoform X1 [K05850; EC 7.2.2.10]
Atp2b4 (117716113): plasma membrane calcium-transporting ATPase 4 [K05850; EC 7.2.2.10]
Atp2b1 (143436126): plasma membrane calcium-transporting ATPase 1 isoform X1 [K05850; EC 7.2.2.10]
Plcb4 (117703017): 1-phosphatidylinositol 4,5-bisphosphate phosphodiesterase beta-4 isoform X8 [K05858; EC 3.1.4.11]
Plcb1 (117703351): LOW QUALITY PROTEIN: 1-phosphatidylinositol 4,5-bisphosphate phosphodiesterase beta-1 [K05858; EC 3.1.4.11]
Plcb2 (117703529): 1-phosphatidylinositol 4,5-bisphosphate phosphodiesterase beta-2 isoform X2 [K05858; EC 3.1.4.11]
Plcb3 (117712005): 1-phosphatidylinositol 4,5-bisphosphate phosphodiesterase beta-3 isoform X1 [K05858; EC 3.1.4.11]
Prkg1 (117720082): cGMP-dependent protein kinase 1 isoform X1 [K07376; EC 2.7.11.12]
Adcy1 (117712590): adenylate cyclase type 1 isoform X1 [K08041; EC 4.6.1.1]
Adcy2 (117723703): adenylate cyclase type 2 [K08042; EC 4.6.1.1]
Adcy3 (117716811): adenylate cyclase type 3 isoform X1 [K08043; EC 4.6.1.1]
Adcy4 (117704978): adenylate cyclase type 4 isoform X1 [K08044; EC 4.6.1.1]
Adcy5 (117717749): adenylate cyclase type 5 [K08045; EC 4.6.1.1]
Adcy6 (117718589): adenylate cyclase type 6 [K08046; EC 4.6.1.1]
Adcy7 (117723273): adenylate cyclase type 7 [K08047; EC 4.6.1.1]
Adcy8 (117718712): adenylate cyclase type 8 isoform X1 [K08048; EC 4.6.1.1]
Adcy9 (117710708): adenylate cyclase type 9 [K08049; EC 4.6.1.1]
117701472: aquaporin-5 [K09867]
Aqp5 (117719002): aquaporin-5 [K09867]
Slc12a2 (117719578): solute carrier family 12 member 2 isoform X2 [K10951]
Gucy1a2 (117699770): guanylate cyclase soluble subunit alpha-2 [K12318; EC 4.6.1.2]
Gucy1a1 (117707127): guanylate cyclase soluble subunit alpha-1 [K12318; EC 4.6.1.2]
Gucy1a2 (143439715): guanylate cyclase soluble subunit alpha-2 [K12318; EC 4.6.1.2]
117705549: guanylate cyclase soluble subunit beta-2 isoform X1 [K12319; EC 4.6.1.2]
Gucy1b1 (117707617): guanylate cyclase soluble subunit beta-1 [K12319; EC 4.6.1.2]
Lpo (117711284): lactoperoxidase isoform X2 [K12550; EC 1.11.1.7]
Nos1 (117697935): nitric oxide synthase, brain isoform X1 [K13240; EC 1.14.13.39]
Nos1 (143437661): nitric oxide synthase 1 isoform X1 [K13240; EC 1.14.13.39]
Vamp2 (117711478): vesicle-associated membrane protein 2 [K13504]
Slc4a2 (117721023): anion exchange protein 2 isoform X1 [K13855]
Best2 (117722876): bestrophin-2a [K13879]
117703797: cystatin-C [K13899]
Muc5ac (117720414): mucin-5AC [K13908]
Muc5b (117720500): mucin-5B [K13908]
117710731: deleted in malignant brain tumors 1 protein [K13912]
Dmbt1 (117718884): deleted in malignant brain tumors 1 protein [K13912]
117696552: lysozyme C-1-like [K13915; EC 3.2.1.17]
143435722: lysozyme C-2-like [K13915; EC 3.2.1.17]
143436215: lysozyme C-1-like [K13915; EC 3.2.1.17]
143436216: lysozyme C-2 [K13915; EC 3.2.1.17]
Camp (117693561): cathelicidin antimicrobial peptide-like [K13916]
117693683: cathelicidin antimicrobial peptide-like [K13916]
117693689: cathelicidin antimicrobial peptide-like [K13916]
117693690: cathelicidin antimicrobial peptide-like [K13916]
117693696: cathelicidin antimicrobial peptide-like [K13916]
Bst1 (117712864): ADP-ribosyl cyclase/cyclic ADP-ribose hydrolase 2 [K18152; EC 3.2.2.6, 2.4.99.20]
Prkg2 (117699970): cGMP-dependent protein kinase 2 [K19477; EC 2.7.11.12]
Prkg2 (143439825): cGMP-dependent protein kinase 2 isoform X1 [K19477; EC 2.7.11.12]
Prkcb (117717067): protein kinase C beta type isoform X1 [K19662; EC 2.7.11.13]
Prkcg (117701003): protein kinase C gamma type isoform X1 [K19663; EC 2.7.11.13]
Prkcg (143440904): protein kinase C gamma type [K19663; EC 2.7.11.13]

Name of this pathway: Salivary secretion - Arvicanthis niloticus (African grass rat)
KEGG pathway anu04970
Class: Organismal Systems > Digestive system
